Ethanolamine degradation in Edaphobacter aggregans

Class: Amine and polyamine degradation. Proteins placed by automatic annotation (unreviewed entries).

Member: ethanolamine ammonia-lyase (EC 4.3.1.7). Genes: eutB (EDE15_3317, A0A3R9R4K3), eutC (EDE15_3316, A0A428MLK1)
  ethanolamine = acetaldehyde + NH4(+) [RHEA:15313]
